Organism: Pullulanibacillus camelliae. Proteins placed by automatic annotation (unreviewed entries).

Member: acyl phosphate:glycerol-3-phosphate acyltransferase (EC 2.3.1.275). Genes: plsY (GCM10011391_16830, A0A8J2VMH0)
  an acyl phosphate + sn-glycerol 3-phosphate = a 1-acyl-sn-glycero-3-phosphate + phosphate [RHEA:34075]
Member: phosphate acyltransferase (EC 2.3.1.274). Genes: plsX (GCM10011391_20820, A0A8J2VVZ9)
  a fatty acyl-[ACP] + phosphate = an acyl phosphate + holo-[ACP] [RHEA:42292]

Pathway: phospholipid metabolism (lipid metabolism) in Pullulanibacillus camelliae.
